Polypeptide chain elongation in Brasilonema sennae CENA114

Class: Protein biosynthesis. Proteins placed by automatic annotation (unreviewed entries).

Other members. Genes: efp (DP114_02055, A0A856MCZ7)
